Organism: Homo sapiens
Evidence: text mining, prediction, high-throughput screens or automatic expansion of pathway diagrams; not curated as such by hand

Text-mined or predicted regulation:
- Transcription factors without a cited paper, each regulates transcription of [this gene product]: CEBPA, CTCF, ESR1, ETS1, FOS, FOXA1, GATA3, HNF4A, PRDM14, TFAP2C, VDR [PAZAR, DoRothEA confidence D]; EGR1, TP53 [PAZAR, ReMap, DoRothEA confidence B]; ELF3, FLI1, FOXP2, GLYR1, HSF1, KDM5B, KLF4, KLF6, MBD2, MYOD1, NR2F1, STAT3, ZEB1 [ReMap, DoRothEA confidence D]

Target: CDC42BPB
Identifier: Q9Y5S2
Protein name: Serine/threonine-protein kinase MRCK beta